Pathway: Degradation of flavonoids - Rhodococcus globerulus
KEGG pathway rgo00946
Organism: Rhodococcus globerulus (Prokaryotes > Bacteria > Actinomycetota > Rhodococcus)
Genes are placed on KEGG's reference pathway by orthology. The organism may not use every step.
Class: Metabolism > Biosynthesis of other secondary metabolites

Reactions
- Daidzin => Daidzein. Daidzin + H2O <=> Daidzein + beta-D-Glucose (R13051, EC 3.2.1.21). Catalysed by beta-glucosidase: KYT97_12545, KYT97_26175; beta-glucosidase: KYT97_02055, KYT97_05925, KYT97_24085.
- Genistin => Genistein. Genistin + H2O <=> Genistein + beta-D-Glucose (R13052, EC 3.2.1.21). Catalysed by beta-glucosidase: KYT97_12545, KYT97_26175; beta-glucosidase: KYT97_02055, KYT97_05925, KYT97_24085.
- Isoquercitrin => Quercetin. Isoquercitrin + H2O <=> Quercetin + beta-D-Glucose (R13065, EC 3.2.1.21). Catalysed by beta-glucosidase: KYT97_12545, KYT97_26175; beta-glucosidase: KYT97_02055, KYT97_05925, KYT97_24085.
- Naringenin 7-O-beta-D-glucoside => Naringenin. Naringenin 7-O-beta-D-glucoside + H2O <=> Naringenin + beta-D-Glucose (R13081, EC 3.2.1.21). Catalysed by beta-glucosidase: KYT97_12545, KYT97_26175; beta-glucosidase: KYT97_02055, KYT97_05925, KYT97_24085.
